Organism: Tindallia magadiensis. Proteins placed by automatic annotation (unreviewed entries).

Member: UDP-glucose 4-epimerase (EC 5.1.3.2). Genes: SAMN05192551_103148 (A0A1I3D4I2), SAMN05192551_103172 (A0A1I3D6N2)
  UDP-alpha-D-glucose = UDP-alpha-D-galactose [RHEA:22168]

Pathway: galactose metabolism (carbohydrate metabolism) in Tindallia magadiensis.
